UDP-alpha-D-xylose biosynthesis in Amanita muscaria Koide BX008

Class: Nucleotide-sugar biosynthesis. Proteins placed by automatic annotation (unreviewed entries).

Sub-pathway: UDP-alpha-D-xylose from UDP-alpha-D-glucuronate
Step 1 of 1: UDP-glucuronate decarboxylase (EC 4.1.1.35). Genes: M378DRAFT_100887 (A0A0C2X226)
  UDP-alpha-D-glucuronate + H(+) = UDP-alpha-D-xylose + CO2 [RHEA:23916]
